Organism: Canis familiaris

Inferred computationally, by protein orthology, from the curated human pathway; names of forms and residue numbers follow that pathway's proteins.

Steps, following the curated links (steps without a link are placed after those that make their inputs):

1. IL15:IL15RA:p-Y-IL2RB:p-Y-JAK1:p-Y-IL2RG:p-Y-JAK3 binds STAT3 and STAT5
Reaction: IL15:IL15RA:p-Y-IL2RB:p-Y-JAK1:p-Y-IL2RG:p-Y-JAK3 [plasma membrane] + STAT3,STAT5,(STAT3:STAT5) [cytosol] → IL15:IL15RA:p-Y-IL2RB:p-Y-JAK1:p-Y-IL2RG:p-Y-JAK3:STAT3,STAT5,(STAT3:STAT5) [plasma membrane]
Where:
  IL15:IL15RA:p-Y-IL2RB:p-Y-JAK1:p-Y-IL2RG:p-Y-JAK3 = complex of p-Y-IL2RB, p-Y-JAK3, IL15:IL15RA, p-Y-JAK1, Ghost homologue of p-Y-IL2RG
  p-Y-IL2RB: with O4'-phospho-L-tyrosine
  p-Y-JAK3: with O4'-phospho-L-tyrosine
  IL15:IL15RA = complex of IL15, IL15RA
  p-Y-JAK1: with O4'-phospho-L-tyrosine
  STAT3,STAT5,(STAT3:STAT5) = any of STAT3, STAT5, STAT3:STAT5A,STAT5B
  STAT5 = any of STAT5A, STAT5B
  STAT3:STAT5A,STAT5B = complex of STAT5, STAT3
  IL15:IL15RA:p-Y-IL2RB:p-Y-JAK1:p-Y-IL2RG:p-Y-JAK3:STAT3,STAT5,(STAT3:STAT5) = complex of IL15:IL15RA:p-Y-IL2RB:p-Y-JAK1:p-Y-IL2RG:p-Y-JAK3, STAT3,STAT5,(STAT3:STAT5)
References, PMID: 7568001
Followed by: step 2

2. STAT3 is phosphorylated after IL15-IL15 receptor interaction
Reaction: 2 ATP [cytosol] + IL15:IL15RA:p-Y-IL2RB:p-Y-JAK1:p-Y-IL2RG:p-Y-JAK3:STAT3,STAT5,(STAT3:STAT5) [plasma membrane] → IL15:IL15RA:p-Y-IL2RB:p-Y-JAK1:p-Y-IL2RG:p-Y-JAK3:p-Y-STAT3,p-STAT5,(p-Y-STAT3:p-STAT5) [plasma membrane] + 2 ADP [cytosol]
Enzyme or catalyst: IL15:IL15RA:p-Y-IL2RB:p-Y-JAK1:p-Y-IL2RG:p-Y-JAK3:STAT3,STAT5,(STAT3:STAT5) [plasma membrane], transmembrane receptor protein tyrosine kinase activity (EC 2.7.10.1)
Where:
  IL15:IL15RA:p-Y-IL2RB:p-Y-JAK1:p-Y-IL2RG:p-Y-JAK3:p-Y-STAT3,p-STAT5,(p-Y-STAT3:p-STAT5) = complex of IL15:IL15RA:p-Y-IL2RB:p-Y-JAK1:p-Y-IL2RG:p-Y-JAK3, p-Y-STAT3,p-STAT5,(p-Y-STAT3:p-STAT5)
  p-Y-STAT3,p-STAT5,(p-Y-STAT3:p-STAT5) = any of phospho-STAT3(2-770) {O4'-phospho-L-tyrosine at 705}, p-Y694-STAT5A, p-STAT5B, p-Y-STAT3:p-STAT5A,p-STAT5B
  p-Y694-STAT5A, p-STAT5B = any of phospho-STAT5A, p-STAT5B
  phospho-STAT5A: with O4'-phospho-L-tyrosine at 694
  p-STAT5B: with phosphorylated residue
  p-Y-STAT3:p-STAT5A,p-STAT5B = complex of p-Y694-STAT5A, p-STAT5B, phospho-STAT3(2-770) {O4'-phospho-L-tyrosine at 705}
References, PMID: 7568001, 7719938, 28066259, 26500048, 25582338
Followed by: step 3

3. p-STAT3 dissociates from IL15:IL15R
Reaction: IL15:IL15RA:p-Y-IL2RB:p-Y-JAK1:p-Y-IL2RG:p-Y-JAK3:p-Y-STAT3,p-STAT5,(p-Y-STAT3:p-STAT5) [plasma membrane] → p-Y694-STAT5A, p-STAT5B [cytosol] + IL15:IL15RA:p-Y-IL2RB:p-Y-JAK1:p-Y-IL2RG:p-Y-JAK3 [plasma membrane] + phospho-STAT3(2-770) {O4'-phospho-L-tyrosine at 705} [cytosol]
References, PMID: 8890166, 7568001, 12623850, 16047340, 10358752
Followed by: step 4

4. p-Y-STAT3 binds p-STAT5
Reaction: p-Y694-STAT5A, p-STAT5B + phospho-STAT3(2-770) {O4'-phospho-L-tyrosine at 705} → p-Y-STAT3:p-STAT5A,p-STAT5B
Location: cytosol
References, PMID: 7568001, 12623850, 10358752
Followed by: step 5

5. p-Y-STAT3:p-STAT5 translocates to the nucleus
Reaction: p-Y-STAT3:p-STAT5A,p-STAT5B [cytosol] → p-Y-STAT3:p-STAT5A,p-STAT5B [nucleoplasm]
References, PMID: 7568001, 12623850

6. Internalization IL15-IL15Ralpha
Reaction: IL15RA:IL15:IL2RB:JAK1:IL2RG:JAK3 [plasma membrane] → IL15RA:IL15:IL2RB:JAK1:IL2RG:JAK3 [endosome]
Where:
  IL15RA:IL15:IL2RB:JAK1:IL2RG:JAK3 = complex of IL2RG:JAK3, IL2RB:JAK1, IL15:IL15RA
  IL2RG:JAK3 = complex of Ghost homologue of IL2RG, JAK3
  IL2RB:JAK1 = complex of IL2RB, JAK1
References, PMID: 12433361, 26972013

7. JAK3 is phosphorylated after IL15 stimulation
Reaction: 2 ATP [cytosol] + IL15RA:IL15:IL2RB:JAK1:IL2RG:JAK3 [plasma membrane] → IL15:IL15RA:IL2RB:p-Y-JAK1:IL2RG:p-JAK3 [plasma membrane] + 2 ADP [cytosol]
Enzyme or catalyst: IL15RA:IL15:IL2RB:JAK1:IL2RG:JAK3 [plasma membrane], transmembrane receptor protein tyrosine kinase activity (EC 2.7.10.1)
Where:
  IL15:IL15RA:IL2RB:p-Y-JAK1:IL2RG:p-JAK3 = complex of IL2RG:p-JAK3, IL15:IL15RA, IL2RB:p-JAK1
  IL2RG:p-JAK3 = complex of Ghost homologue of IL2RG, p-JAK3
  p-JAK3: with phosphorylated residue
  IL2RB:p-JAK1 = complex of IL2RB, p-JAK1
  p-JAK1: with phosphorylated residue
References, PMID: 7568001, 28066259

8. IL15 binds IL15RA
Reaction: IL15 [extracellular region] + IL15RA [plasma membrane] → IL15:IL15RA [plasma membrane]
References, PMID: 8530383, 7641685, 15039446, 12433361, 8026467

9. GRB2 binds SOS
Reaction: IL15:IL15RA:p-Y-IL2RB:p-Y-JAK1:p-Y-IL2RG:p-Y-JAK3:p-Y-SHC1:GRB2 [plasma membrane] + SOS1, SOS2 [cytosol] → IL15:IL15RA:p-Y-IL2RB:p-Y-JAK1:p-Y-IL2RG:p-Y-JAK3:p-Y-SHC1:GRB2:SOS [plasma membrane]
Where:
  IL15:IL15RA:p-Y-IL2RB:p-Y-JAK1:p-Y-IL2RG:p-Y-JAK3:p-Y-SHC1:GRB2 = complex of IL15:IL15RA:p-Y-IL2RB:p-Y-JAK1:p-Y-IL2RG:p-Y-JAK3:p-Y-SHC1, GRB2-1
  IL15:IL15RA:p-Y-IL2RB:p-Y-JAK1:p-Y-IL2RG:p-Y-JAK3:p-Y-SHC1 = complex of IL15:IL15RA:p-Y-IL2RB:p-Y-JAK1:p-Y-IL2RG:p-Y-JAK3, p-Y-SHC1
  p-Y-SHC1: with O4'-phospho-L-tyrosine
  SOS1, SOS2 = any of SOS1, SOS2
  IL15:IL15RA:p-Y-IL2RB:p-Y-JAK1:p-Y-IL2RG:p-Y-JAK3:p-Y-SHC1:GRB2:SOS = complex of 2 IL15:IL15RA:p-Y-IL2RB:p-Y-JAK1:p-Y-IL2RG:p-Y-JAK3:p-Y-SHC1:GRB2, SOS1, SOS2
References, PMID: 24737791, 16212621, 9126349, 8119884

Participating genes (12): GRB2, IL15, IL15RA, IL2RB, JAK1, JAK3, SHC1, SOS1, SOS2, STAT3, STAT5A, STAT5B

These steps make up the pathway: Interleukin-15 signaling
Reactome R-CFA-8983432; GO: interleukin-15-mediated signaling pathway (GO:0035723)

Parent pathway: Interleukin-2 family signaling

References, PMID: 18796634, 10849428, 7568001, 24737791, 12433361, 28250461